Cytoskeleton organisation > microtubular network > Kinesin microtubule-based motor protein activities > motor protein (Kinesin-14)
Arabidopsis thaliana, MapMan bin assignment (PLAZA 5.0)

Identifier: 20.1.3.12
Parent bin: Cytoskeleton organisation > microtubular network > Kinesin microtubule-based motor protein activities

Genes assigned to this bin (21):
AT2G22610, ATK4, AT1G09170, KP1, AT1G18410, ZWI, ATK1, AT3G10310, AT1G73860, KAC1, AT1G72250, AT5G27550, AT1G55550, AT5G41310, KAC2, ATK3, AT1G63640, ATK5, AT2G47500, AT5G27950, ATK2
